Polypeptide chain elongation in Faecalibacterium duncaniae

Class: Protein biosynthesis. Proteins placed by automatic annotation (unreviewed entries).

Other members. Genes: efp (FAEPRAA2165_01685, C7H5W1)
